EMBL GEMs Afipia broomeae ATCC 49717: Transport
Organism: Afipia broomeae ATCC 49717
61 reactions and 60 genes.
The model file names no subsystems; reactions are grouped by the subsystem or pathway that their identifiers have in BiGG, VMH, KEGG or MetaCyc, so a group may be only a fragment of its pathway.

1. 2 Phosphoglycolate transport inout via proton symport
   H+ [extracellular space] + 2-Phosphoglycolate [extracellular space] <=> 2-Phosphoglycolate [cytosol] + H+ [cytosol]

2. Acetoin transport via ABC system
   ATP [cytosol] + H2O [cytosol] + R Acetoin [extracellular space] => ADP [cytosol] + H+ [cytosol] + Phosphate [cytosol] + R Acetoin [cytosol]

3. L-arabinose transport via proton symport
   L-Arabinose [extracellular space] + H+ [extracellular space] <=> L-Arabinose [cytosol] + H+ [cytosol]

4. Butanesulfonate transport via ABC system
   ATP [cytosol] + H2O [cytosol] + Butanesulfonate [extracellular space] => ADP [cytosol] + H+ [cytosol] + Phosphate [cytosol] + Butanesulfonate [cytosol]
   Genes: WP_006018918.1 and WP_006022476.1 and WP_006022477.1

5. Calcium transport inout via proton antiporter
   Calcium [cytosol] + H+ [extracellular space] <=> H+ [cytosol] + Calcium [extracellular space]
   Genes: WP_006022155.1

6. Cadmium transport out via ABC system, EC 3.6.3.46
   ATP [cytosol] + Cadmium [cytosol] + H2O [cytosol] => ADP [cytosol] + H+ [cytosol] + Phosphate [cytosol] + Cadmium [extracellular space]
   Genes: WP_006022526.1

7. Cadminum transport out via antiport
   Cadmium [cytosol] + H+ [extracellular space] + Potassium [extracellular space] => H+ [cytosol] + Potassium [cytosol] + Cadmium [extracellular space]
   Genes: WP_006021123.1

8. Choline sulfate transport in via ABC system
   ATP [cytosol] + H2O [cytosol] + Choline sulfate [extracellular space] => ADP [cytosol] + H+ [cytosol] + Phosphate [cytosol] + Choline sulfate [cytosol]

9. Citrate transport in via Ni complex
   Citrate [extracellular space] + H+ [extracellular space] + Nickel [extracellular space] => Citrate [cytosol] + H+ [cytosol] + Nickel [cytosol]

10. Chromate transport out via proton antiport
   H+ [extracellular space] + Chromate [cytosol] => H+ [cytosol] + Chromate [extracellular space]

11. Diacetyl transport out via proton antiport
   H+ [extracellular space] + Diacetyl [cytosol] => H+ [cytosol] + Diacetyl [extracellular space]

12. Dextrin transport in via proton symport
   H+ [extracellular space] + Dextrin [extracellular space] => H+ [cytosol] + Dextrin [cytosol]

13. Dihydroxyacetone transport via facilitated diffusion
   Dihydroxyacetone [extracellular space] <=> Dihydroxyacetone [cytosol]

14. D-serine transport via proton symport
   H+ [extracellular space] + D-Serine [extracellular space] <=> H+ [cytosol] + D-Serine [cytosol]

15. Ethanesulfonate transport via ABC system
   ATP [cytosol] + H2O [cytosol] + Ethanesulfonate [extracellular space] => ADP [cytosol] + H+ [cytosol] + Phosphate [cytosol] + Ethanesulfonate [cytosol]
   Genes: WP_006018918.1 and WP_006022476.1 and WP_006022477.1

16. Iron (II) transport via ABC system
   ATP [cytosol] + H2O [cytosol] + Fe2+ [extracellular space] => ADP [cytosol] + Fe2+ [cytosol] + H+ [cytosol] + Phosphate [cytosol]
   Genes: WP_006023195.1

17. Iron (III) transport via ABC system, EC 3.6.3.30
   ATP [cytosol] + H2O [cytosol] + Fe3+ [extracellular space] => ADP [cytosol] + Fe3+ [cytosol] + H+ [cytosol] + Phosphate [cytosol]
   Genes: (WP_006019642.1 and WP_006022360.1 and WP_041712883.1) or (WP_006019642.1 and WP_006022360.1 and WP_085947383.1) or (WP_006022360.1 and WP_041712881.1 and WP_041712883.1) or (WP_006022360.1 and WP_041712881.1 and WP_085947383.1)

18. D-fructose transport via PEP:Pyr PTS
   Phosphoenolpyruvate [cytosol] + D-Fructose [extracellular space] => D-Fructose 1-phosphate [cytosol] + Pyruvate [cytosol]
   Genes: WP_006023259.1 or WP_006023602.1 or (WP_006022368.1 and WP_006022451.1 and WP_006023259.1)

19. Galactarate transport in via proton symport
   H+ [extracellular space] + D Galactarate [extracellular space] => H+ [cytosol] + D Galactarate [cytosol]

20. Galactitol transport via PEP:Pyr PTS
   Phosphoenolpyruvate [cytosol] + Galactitol [extracellular space] => Galactitol 1-phosphate [cytosol] + Pyruvate [cytosol]

21. D-galacturonate transport via proton symport, reversible
   D-Galacturonate [extracellular space] + H+ [extracellular space] <=> D-Galacturonate [cytosol] + H+ [cytosol]
   Genes: WP_006018727.1

22. D-glucuronate transport via proton symport, reversible
   D-Glucuronate [extracellular space] + H+ [extracellular space] <=> D-Glucuronate [cytosol] + H+ [cytosol]
   Genes: WP_006018727.1

23. Glycerol 3 phosphate transport in via proton symport
   Glycerol 3-phosphate [extracellular space] + H+ [extracellular space] => Glycerol 3-phosphate [cytosol] + H+ [cytosol]
   Genes: WP_006019365.1

24. Glycine transport via ABC system
   ATP [cytosol] + H2O [cytosol] + Glycine [periplasm] => ADP [cytosol] + Glycine [cytosol] + H+ [cytosol] + Phosphate [cytosol]
   Genes: WP_006020506.1 and WP_006020507.1 and WP_006020508.1 and WP_006020509.1

25. Glycine betaine transport via proton symport, reversible
   Glycine betaine [extracellular space] + H+ [extracellular space] <=> Glycine betaine [cytosol] + H+ [cytosol]

26. Sn-Glycerol 3-phosphate transport via ABC system, EC 3.6.3.20
   ATP [cytosol] + H2O [cytosol] + Glycerol 3-phosphate [extracellular space] => ADP [cytosol] + Glycerol 3-phosphate [cytosol] + H+ [cytosol] + Phosphate [cytosol]
   Genes: WP_006023251.1 and WP_006023252.1 and WP_006023253.1 and WP_006023254.1

27. Glycerol transport via uniport (facilitated diffusion)
   Glycerol [extracellular space] => Glycerol [cytosol]
   Genes: WP_006021540.1

28. Hexanesulfonate transport via ABC system
   ATP [cytosol] + H2O [cytosol] + Hexanesulfonate [extracellular space] => ADP [cytosol] + H+ [cytosol] + Phosphate [cytosol] + Hexanesulfonate [cytosol]
   Genes: WP_006018918.1 and WP_006022476.1 and WP_006022477.1

29. Mercury transport
   Hg2+ [extracellular space] <=> Hg2+ [cytosol]

30. Ydroxyphenylacetate transport in via proton symporter
   H+ [extracellular space] + 4-Hydroxyphenylacetate [extracellular space] <=> H+ [cytosol] + 4-Hydroxyphenylacetate [cytosol]
   Genes: WP_006019394.1

31. Isethionate transport via ABC system
   ATP [cytosol] + H2O [cytosol] + Isethionate [extracellular space] => ADP [cytosol] + H+ [cytosol] + Phosphate [cytosol] + Isethionate [cytosol]
   Genes: WP_006018918.1 and WP_006022476.1 and WP_006022477.1

32. L-leucine transport via ABC system
   ATP [cytosol] + H2O [cytosol] + L-Leucine [extracellular space] => ADP [cytosol] + H+ [cytosol] + L-Leucine [cytosol] + Phosphate [cytosol]
   Genes: WP_006019873.1 and WP_006021312.1 and WP_006021313.1 and WP_006021315.1 and WP_085947393.1

33. L lysine transport out via proton antiport reversible
   L-Lysine [cytosol] + H+ [extracellular space] => H+ [cytosol] + L-Lysine [extracellular space]
   Genes: WP_006022348.1

34. Maltose transport via ABC system, EC 3.6.3.19
   ATP [cytosol] + H2O [cytosol] + Maltose [extracellular space] => ADP [cytosol] + H+ [cytosol] + Maltose [cytosol] + Phosphate [cytosol]
   Genes: WP_006019446.1 and WP_006019745.1 and WP_006023254.1

35. MALTHPabc
   ATP [cytosol] + H2O [cytosol] + Maltoheptaose [extracellular space] => ADP [cytosol] + H+ [cytosol] + Maltoheptaose [cytosol] + Phosphate [cytosol]
   Genes: WP_006019446.1 and WP_006019745.1 and WP_006023254.1

36. Malate transport via diffusion (periplasm to cytosol)
   H+ [periplasm] + L-Malate [periplasm] <=> H+ [cytosol] + L-Malate [cytosol]

37. D-mannose transport via PEP:Pyr PTS
   Phosphoenolpyruvate [cytosol] + D-Mannose [extracellular space] => D-Mannose 6-phosphate [cytosol] + Pyruvate [cytosol]
   Genes: WP_006022368.1 and WP_006022451.1 and WP_006023259.1

38. Magnesium transport in/out via permease (no H+)
   Magnesium [extracellular space] => Magnesium [cytosol]
   Genes: WP_006019569.1 or WP_006020967.1 or WP_006022280.1

39. Manganese transport in via proton symport
   H+ [extracellular space] + Mn2+ [extracellular space] => H+ [cytosol] + Mn2+ [cytosol]
   Genes: WP_006020873.1 or WP_006022591.1

40. Methanesulfonate transport via ABC system
   ATP [cytosol] + H2O [cytosol] + Methanesulfonate [extracellular space] => ADP [cytosol] + H+ [cytosol] + Methanesulfonate [cytosol] + Phosphate [cytosol]
   Genes: WP_006018918.1 and WP_006022476.1 and WP_006022477.1

41. O-antigen unit (O5) translocase
   H+ [periplasm] + Undecaprenyl diphosphate galactose-rhamnose-mannose-abequose-acetyl [cytosol] => H+ [cytosol] + Undecaprenyl diphosphate galactose-rhamnose-mannose-abequose-acetyl [periplasm]

42. O-antigen unit (O5) translocase
   Undecaprenyl diphosphate galactose-rhamnose-mannose-abequose-acetyl [periplasm] => Undecaprenyl diphosphate galactose-rhamnose-mannose-abequose-acetyl [extracellular space]

43. Pdima translocase
   Phthiocerol dimycocerosate A (Mtb) [cytosol] => Phthiocerol dimycocerosate A (Mtb) [extracellular space]

44. Phosphate transport via ABC system, EC 3.6.3.27
   ATP [cytosol] + H2O [cytosol] + Phosphate [extracellular space] => ADP [cytosol] + H+ [cytosol] + 2 Phosphate [cytosol]
   Genes: WP_006019433.1 and WP_006019435.1 and WP_024921456.1 and WP_085947380.1

45. Putrescine transport via ABC system, EC 3.6.3.31
   ATP [cytosol] + H2O [cytosol] + Putrescine [extracellular space] => ADP [cytosol] + H+ [cytosol] + Phosphate [cytosol] + Putrescine [cytosol]
   Genes: WP_006022136.1 and WP_006022137.1 and WP_006022138.1 and WP_051054997.1

46. Agmatine/putrescine antiporter (periplasm)
   Putrescine [cytosol] + Agmatine [periplasm] <=> Agmatine [cytosol] + Putrescine [periplasm]
   Genes: WP_006020611.1

47. D-ribose transport via ABC system, EC 3.6.3.17
   ATP [cytosol] + H2O [cytosol] + D-Ribose [extracellular space] => ADP [cytosol] + H+ [cytosol] + Phosphate [cytosol] + D-Ribose [cytosol]
   Genes: WP_006019446.1 and WP_006019745.1 and WP_006023254.1

48. SKMt2
   H+ [extracellular space] + Shikimate [extracellular space] <=> H+ [cytosol] + Shikimate [cytosol]
   Genes: WP_006022879.1

49. Sulfate transport in via proton symport
   H+ [extracellular space] + Sulfate [extracellular space] => H+ [cytosol] + Sulfate [cytosol]
   Genes: WP_006021954.1

50. Sulfur diffusion
   Sulfur [extracellular space] <=> Sulfur [cytosol]
   Genes: none (spontaneous)

51. Sulfoacetate transport via ABC system
   ATP [cytosol] + H2O [cytosol] + Sulfoacetate [extracellular space] => ADP [cytosol] + H+ [cytosol] + Phosphate [cytosol] + Sulfoacetate [cytosol]
   Genes: WP_006018918.1 and WP_006022476.1 and WP_006022477.1

52. Sulfate transport via ABC system, EC 3.6.3.25
   ATP [cytosol] + H2O [cytosol] + Sulfate [extracellular space] => ADP [cytosol] + H+ [cytosol] + Phosphate [cytosol] + Sulfate [cytosol]
   Genes: WP_006019356.1 and WP_006022699.1 and WP_006022701.1 and WP_041712964.1

53. Tartrate/succinate antiporter
   Succinate [cytosol] + L-tartrate [extracellular space] <=> L-tartrate [cytosol] + Succinate [extracellular space]

54. Taurine transport via ABC system, EC 3.6.3.36
   ATP [cytosol] + H2O [cytosol] + Taurine [extracellular space] => ADP [cytosol] + H+ [cytosol] + Phosphate [cytosol] + Taurine [cytosol]
   Genes: WP_006018918.1 and WP_006022476.1 and WP_006022477.1

55. Trehalose  transport via ABC system
   ATP [cytosol] + H2O [cytosol] + Trehalose [extracellular space] => ADP [cytosol] + H+ [cytosol] + Phosphate [cytosol] + Trehalose [cytosol]
   Genes: WP_006019446.1 and WP_006019745.1 and WP_006023254.1

56. Thiosulfate transport via ABC system, EC 3.6.3.25
   ATP [cytosol] + H2O [cytosol] + Thiosulfate [extracellular space] => ADP [cytosol] + H+ [cytosol] + Phosphate [cytosol] + Thiosulfate [cytosol]
   Genes: (WP_006019356.1 and WP_006022691.1 and WP_006022701.1 and WP_041712964.1) or (WP_006019356.1 and WP_006022699.1 and WP_006022701.1 and WP_041712964.1)

57. D-xylose transport via ABC system
   ATP [cytosol] + H2O [cytosol] + D-Xylose [extracellular space] => ADP [cytosol] + H+ [cytosol] + Phosphate [cytosol] + D-Xylose [cytosol]
   Genes: WP_006019446.1 and WP_006019745.1 and WP_006023254.1

58. Citrate transport in via Zn complex
   Citrate [extracellular space] + H+ [extracellular space] + Zinc [extracellular space] => Citrate [cytosol] + H+ [cytosol] + Zinc [cytosol]

59. Zinc transport out via antiport
   Zinc [cytosol] + H+ [extracellular space] + Potassium [extracellular space] => H+ [cytosol] + Potassium [cytosol] + Zinc [extracellular space]
   Genes: WP_006021123.1

60. Copper transport via ABC system, EC 3.6.3.4
   ATP [cytosol] + H2O [cytosol] + Cu2+ [extracellular space] => ADP [cytosol] + Cu2+ [cytosol] + H+ [cytosol] + Phosphate [cytosol]
   Genes: WP_006021865.1

61. Copper export via ATPase, EC 3.6.3.4
   ATP [cytosol] + Cu2+ [cytosol] + H2O [cytosol] => ADP [cytosol] + H+ [cytosol] + Phosphate [cytosol] + Cu2+ [extracellular space]
   Genes: WP_006019953.1 or WP_006021865.1 or WP_006022123.1